# Phenylalanine metabolism - Pyrococcus abyssi
KEGG pathway pab00360
Organism: Pyrococcus abyssi (Prokaryotes > Archaea > Methanobacteriota > Pyrococcus)
Genes are placed on KEGG's reference pathway by orthology. The organism may not use every step.
Class: Metabolism > Amino acid metabolism

[Reactions]
* Phenylpyruvate <=> L-Phenylalanine. L-Phenylalanine + 2-Oxoglutarate <=> Phenylpyruvate + L-Glutamate (R00694, EC 2.6.1.1, 2.6.1.9). Catalysed by aspartate aminotransferase: PAB1523; histidinol-phosphate aminotransferase: hisC (PAB0026).
* 2-Phenylacetamide => Phenylacetic acid. 2-Phenylacetamide + H2O <=> Phenylacetic acid + Ammonia (R02540, EC 3.5.1.4). Catalysed by amidase: PAB0614.
